Protein homeostasis > ubiquitin-proteasome system > membrane-associated protein degradation > chloroplast-associated protein degradation (CHLORAD) > protein retrotranslocase (SP2)
Lupinus albus, MapMan bin assignment (PLAZA 5.0)

Identifier: 19.2.4.3.2
Parent bin: Protein homeostasis > ubiquitin-proteasome system > membrane-associated protein degradation > chloroplast-associated protein degradation (CHLORAD)

Genes assigned to this bin (2):
- Lalb_Chr24g0393331
- Lalb_Chr06g0162501
